Pantothenate/CoA biosynthesis in Truepera radiovictrix DSM 17093

Genome GCF_000092425.1 (Deinococcota); 4 of 13 orthologous groups present.

- CoaA, Pantothenate kinase (COG1072; EC 2.7.1.33): TRAD_RS00460 (WP_013176610.1, 218 aa), TRAD_RS08020 (WP_013178106.1, 306 aa)
  (R)-pantothenate + ATP = (R)-4'-phosphopantothenate + ADP + H(+)
- CoaBC, Phosphopantothenoylcysteine synthetase (COG0452; EC 4.1.1.36;EC 6.3.2.5): TRAD_RS01660 (WP_013176844.1, 395 aa)
  N-[(R)-4-phosphopantothenoyl]-L-cysteine + H(+) = (R)-4'-phosphopantetheine + CO2; (R)-4'-phosphopantothenate + L-cysteine + CTP = N-[(R)-4-phosphopantothenoyl]-L-cysteine + CMP + diphosphate + H(+)
- CoaD, Phosphopantetheine adenylyltransferase (COG0669; EC 2.7.7.3): TRAD_RS02785 (WP_013177071.1, 163 aa)
  (R)-4'-phosphopantetheine + ATP + H(+) = 3'-dephospho-CoA + diphosphate
- CoaE, Dephospho-CoA kinase (COG0237; EC 2.7.1.24): TRAD_RS12775 (WP_013179029.1, 205 aa)
  3'-dephospho-CoA + ATP = ADP + CoA + H(+)
Not found in this genome: PanB (COG0413), PanE (COG1893), PanD (COG0853), GadA (COG0076), PanC (COG0414), aPPS (COG1701), PanK (COG5146), PoK (COG1829), CAB4 (COG1019)
